MapMan bin: Lipid metabolism > glycerolipid metabolism > cardiolipin biosynthesis
Species: Arabidopsis thaliana
Database: MapMan bin assignment (MapMan store resource 532)
Identifier: 5.2.8
Parent bin: Lipid metabolism > glycerolipid metabolism
Child terms with annotated genes: Lipid metabolism > glycerolipid metabolism > cardiolipin biosynthesis > cardiolipin synthase (1); Lipid metabolism > glycerolipid metabolism > cardiolipin biosynthesis > cardiolipin deacylase (1)

Lipid metabolism > glycerolipid metabolism > cardiolipin biosynthesis > cardiolipin synthase (1):
- CLS (cardiolipin synthase)

Lipid metabolism > glycerolipid metabolism > cardiolipin biosynthesis > cardiolipin deacylase (1):
AT4G24160
